FMN biosynthesis in Methylophilales bacterium HTCC2181

Class: Cofactor biosynthesis. Proteins placed by automatic annotation (unreviewed entries).

Sub-pathway: FMN from riboflavin (ATP route)
Step 1 of 1: riboflavin kinase (EC 2.7.1.26); FAD synthase (EC 2.7.7.2). Genes: MB2181_06100 (A0P7W7)
  riboflavin + ATP = FMN + ADP + H(+) [RHEA:14357]
  FMN + ATP + H(+) = FAD + diphosphate [RHEA:17237]
